# Rnf212
Organism: Rattus norvegicus (translated from human by orthology)
Identifier: A0A0G2JYP9

Regulation collected from pathway and interaction resources:
- A0A0G2JSI8 regulates transcription of Rnf212 [HTRIdb; PMID 20610535]